MapMan bin: Cell cycle organisation > mitosis and meiosis > meiotic recombination > meiotic double strand break initiation > accessory protein (PRD1/MEI1)
Species: Solanum tuberosum
Database: MapMan bin assignment (PLAZA 5.0)
Identifier: 13.3.5.2.2
Parent bin: Cell cycle organisation > mitosis and meiosis > meiotic recombination > meiotic double strand break initiation

Genes assigned to this bin (1):
- PGSC0003DMG400024589
